EMBL GEMs Rugamonas rubra ATCC 43154: Membrane Metabolism
Organism: Rugamonas rubra ATCC 43154
10 reactions and 1 gene.
The model file names no subsystems; reactions are grouped by the subsystem or pathway that their identifiers have in BiGG, VMH, KEGG or MetaCyc, so a group may be only a fragment of its pathway.

reaction | equation | compartment | EC | gene rule | PMID
FASm220 | 3 H+ + (S)-Methylmalonyl-CoA + 2 Nicotinamide adenine dinucleotide phosphate - reduced + Arachidic acid → CO2 + Coenzyme A + H2O + 2 Nicotinamide adenine dinucleotide phosphate + Methyl behenic acid | cytosol | - | WP_093388773.1 | -
FASm240 | 3 H+ + (S)-Methylmalonyl-CoA + 2 Nicotinamide adenine dinucleotide phosphate - reduced + Methyl behenic acid → CO2 + Coenzyme A + H2O + 2 Nicotinamide adenine dinucleotide phosphate + Dimethyl lignoceric acid | cytosol | - | WP_093388773.1 | -
FASm260 | 3 H+ + (S)-Methylmalonyl-CoA + 2 Nicotinamide adenine dinucleotide phosphate - reduced + Dimethyl lignoceric acid → CO2 + Coenzyme A + H2O + 2 Nicotinamide adenine dinucleotide phosphate + Tri-methyl hexacosanoate | cytosol | - | WP_093388773.1 | -
FASm280 | 3 H+ + (S)-Methylmalonyl-CoA + 2 Nicotinamide adenine dinucleotide phosphate - reduced + Tri-methyl hexacosanoate → CO2 + Coenzyme A + H2O + 2 Nicotinamide adenine dinucleotide phosphate + Tetra-methyl octacosanoate | cytosol | - | WP_093388773.1 | -
PDIMAS | 2 H+ + 2 Tetra-methyl octacosanoate + Phthiocerol A → 2 H2O + Phthiocerol dimycocerosate A (Mtb) | cytosol | - | - | -
GGLUCT2 | 5 L Glutamyl L alanine → L-Alanine + 5-Oxoproline | cytosol | - | - | -
PREPTHS | 14 H+ + 2 Malonyl-CoA + 2 (S)-Methylmalonyl-CoA + 10 Nicotinamide adenine dinucleotide phosphate - reduced + Eicosanoyl-ACP (n-C20:0) → 2 CO2 + 4 Coenzyme A + 5 H2O + 10 Nicotinamide adenine dinucleotide phosphate + Phthiocerol precursor bound ACP | cytosol | - | - | -
PREPHACPH | H2O + Phthiocerol precursor bound ACP → Acyl carrier protein + H+ + Phthiocerol precursor | cytosol | - | - | -
PHTHDLS | H+ + Phthiocerol precursor → CO2 + Phthiodolone | cytosol | - | - | -
PHTHS | S-Adenosyl-L-methionine + Nicotinamide adenine dinucleotide phosphate - reduced + Phthiodolone → S-Adenosyl-L-homocysteine + Nicotinamide adenine dinucleotide phosphate + Phthiocerol A | cytosol | - | - | -